UMP biosynthesis via salvage pathway in Perkinsus chesapeaki

Class: Pyrimidine metabolism. Proteins placed by automatic annotation (unreviewed entries).

Other members. Genes: FOL47_009493 (A0A7J6L7W3), FOL47_003888 (A0A7J6M5S9), FOL47_000158 (A0A7J6MML4)
